Acetyl-CoA biosynthesis in Franzmannia pantelleriensis

Class: Metabolic intermediate biosynthesis. Proteins placed by automatic annotation (unreviewed entries).

Sub-pathway: acetyl-CoA from acetate
Step 1 of 2: acetate kinase (EC 2.7.2.1). Genes: ackA (SAMN05192555_10238, A0A1G9G6H3), ackA (SAMN05192555_11676, A0A1G9UYW9)
  acetate + ATP = acetyl phosphate + ADP [RHEA:11352]
Step 2 of 2: phosphate acetyltransferase (EC 2.3.1.8). Genes: SAMN05192555_10237 (A0A1G9G653)
  acetyl-CoA + phosphate = acetyl phosphate + CoA [RHEA:19521]
